NAD(+) biosynthesis in Psychrobacillus vulpis

Class: Cofactor biosynthesis. Proteins placed by automatic annotation (unreviewed entries).

Sub-pathway: nicotinate D-ribonucleotide from nicotinate
Step 1 of 1: nicotinate phosphoribosyltransferase (EC 6.3.4.21). Genes: FG384_11935 (A0A544TQB5)
  5-phospho-alpha-D-ribose 1-diphosphate + nicotinate + ATP + H2O = nicotinate beta-D-ribonucleotide + ADP + phosphate + diphosphate [RHEA:36163]

Sub-pathway: deamido-NAD(+) from nicotinate D-ribonucleotide
Step 1 of 1: nicotinate-nucleotide adenylyltransferase (EC 2.7.7.18). Genes: nadD (FG384_13680, A0A544TP69)
  nicotinate beta-D-ribonucleotide + ATP + H(+) = deamido-NAD(+) + diphosphate [RHEA:22860]

Sub-pathway: NAD(+) from deamido-NAD(+) (ammonia route)
Step 1 of 1: NAD(+) synthase (EC 6.3.1.5). Genes: nadE (FG384_11930, A0A544TQA3)
  deamido-NAD(+) + NH4(+) + ATP = AMP + diphosphate + NAD(+) + H(+) [RHEA:21188]

Sub-pathway: quinolinate from L-kynurenine
Step 2 of 3: kynureninase (EC 3.7.1.3). Genes: kynU (FG384_12015, A0A544TQE0)
  L-kynurenine + H2O = anthranilate + L-alanine + H(+) [RHEA:16813]
  3-hydroxy-L-kynurenine + H2O = 3-hydroxyanthranilate + L-alanine + H(+) [RHEA:25143]
Step 3 of 3: 3-hydroxyanthranilate 3,4-dioxygenase (EC 1.13.11.6). Genes: nbaC (FG384_11780, A0A544TQE3)
  3-hydroxyanthranilate + O2 = (2Z,4Z)-2-amino-3-carboxymuconate 6-semialdehyde [RHEA:17953]
